# Pantothenate and CoA biosynthesis - Pectobacterium colocasium
KEGG pathway pcoa00770
Organism: Pectobacterium colocasium (Prokaryotes > Bacteria > Enterobacteria > Pectobacterium)
Derived from the reference map by orthology, which does not show that the pathway is active here.
Only part of this genome's gene assignments is listed here.
Class: Metabolism > Metabolism of cofactors and vitamins

## Reactions
* 2-Dehydropantoate <=> (R)-Pantoate. (R)-Pantoate + NADP+ <=> 2-Dehydropantoate + NADPH + H+ (R02472, EC 1.1.1.169). Catalysed by 2-dehydropantoate 2-reductase: panE (PJ912_19870).
* Pantothenate => D-4'-Phosphopantothenate. ATP + Pantothenate <=> ADP + D-4'-Phosphopantothenate (R03018, EC 2.7.1.33). Catalysed by type I pantothenate kinase: coaA (PJ912_14160).
* Pantetheine 4'-phosphate <=> Dephospho-CoA. Dephospho-CoA + H2O <=> Pantetheine 4'-phosphate + AMP (R03036, EC 3.6.1.9). Catalysed by nucleoside triphosphate diphosphatase: mazG (PJ912_07300).
* CoA + Apo-[acyl-carrier protein] => Acyl-carrier protein + Adenosine 3',5'-bisphosphate. CoA + Apo-[acyl-carrier protein] <=> Adenosine 3',5'-bisphosphate + Acyl-carrier protein (R01625, EC 2.7.8.7). Catalysed by holo-[acyl-carrier protein] synthase: acpS (PJ912_05590); enterobactin synthetase component D / holo-[acyl-carrier protein] synthase: PJ912_15715.
* Pyruvate => (S)-2-Acetolactate. (S)-2-Acetolactate + CO2 <=> 2 Pyruvate (R00226, EC 2.2.1.6). Catalysed by acetolactate synthase I/III small subunit: ilvN (PJ912_08495), ilvN (PJ912_08600); acetolactate synthase II small subunit: ilvM (PJ912_11315).
* (S)-2-Acetolactate => (R)-2,3-Dihydroxy-3-methylbutanoate. (R)-2,3-Dihydroxy-3-methylbutanoate + NADP+ <=> (S)-2-Acetolactate + NADPH + H+ (R04439, EC 1.1.1.86). Catalysed by ketol-acid reductoisomerase: ilvC (PJ912_11275).
* Pantetheine => Pantetheine 4'-phosphate. ATP + Pantetheine <=> ADP + Pantetheine 4'-phosphate (R02971, EC 2.7.1.33). Catalysed by type I pantothenate kinase: coaA.
* N-((R)-Pantothenoyl)-L-cysteine => (R)-4'-Phosphopantothenoyl-L-cysteine. ATP + N-((R)-Pantothenoyl)-L-cysteine <=> ADP + (R)-4'-Phosphopantothenoyl-L-cysteine (R04391, EC 2.7.1.33). Catalysed by type I pantothenate kinase: coaA.
